Clusters of the STRING functional association network
Organism: Strongylocentrotus purpuratus

7 transmembrane receptor (Secretin family): W4XH34_STRPU, W4XRM2_STRPU, W4Y1U8_STRPU, W4YQ00_STRPU, W4ZDX5_STRPU
Mixed, incl. MAC/Perforin domain, and BMP receptor binding: W4XGN2_STRPU, W4XLK1_STRPU, W4XPA7_STRPU, W4XRV1_STRPU, W4Y884_STRPU, W4YL78_STRPU
Amiloride-sensitive sodium channel: W4X9U3_STRPU, W4X9Z8_STRPU, W4XDJ8_STRPU, W4XEC7_STRPU, W4XEC8_STRPU, W4XIB0_STRPU, W4XQV3_STRPU, W4XS22_STRPU, W4XUP5_STRPU, W4XXT4_STRPU, W4XZE4_STRPU, W4Y233_STRPU, W4Y3H9_STRPU, W4YED9_STRPU, W4YFI4_STRPU, W4YIW2_STRPU, W4YJD0_STRPU, W4YJD1_STRPU, W4YJD2_STRPU, W4YJD3_STRPU, W4YJW3_STRPU, W4YMU3_STRPU, W4YRK9_STRPU, W4YRL3_STRPU, W4YSM8_STRPU, W4YSM9_STRPU, W4YVU3_STRPU, W4YWX0_STRPU, W4YYM9_STRPU, W4YYP7_STRPU, W4Z7T1_STRPU, W4ZAL9_STRPU, W4ZB61_STRPU, W4ZB62_STRPU, W4ZC44_STRPU, W4ZC45_STRPU, W4ZCJ4_STRPU, W4ZG26_STRPU, W4ZIV9_STRPU
Amiloride-sensitive sodium channel: W4X9U3_STRPU, W4X9Z8_STRPU, W4XEC8_STRPU, W4XQV3_STRPU, W4XS22_STRPU, W4XXT4_STRPU, W4Y233_STRPU, W4YED9_STRPU, W4YFI4_STRPU, W4YIW2_STRPU, W4YJD0_STRPU, W4YJD1_STRPU, W4YJD2_STRPU, W4YJD3_STRPU, W4YMU3_STRPU, W4YRK9_STRPU, W4YRL3_STRPU, W4YVU3_STRPU, W4YYM9_STRPU, W4Z7T1_STRPU, W4ZAL9_STRPU, W4ZB61_STRPU, W4ZB62_STRPU, W4ZC44_STRPU, W4ZC45_STRPU, W4ZCJ4_STRPU, W4ZG26_STRPU, W4ZIV9_STRPU
Amiloride-sensitive sodium channel: W4X9Z8_STRPU, W4XQV3_STRPU, W4XS22_STRPU, W4XXT4_STRPU, W4Y233_STRPU, W4YED9_STRPU, W4YFI4_STRPU, W4YIW2_STRPU, W4YJD0_STRPU, W4YJD1_STRPU, W4YJD2_STRPU, W4YJD3_STRPU, W4YMU3_STRPU, W4YVU3_STRPU, W4YYM9_STRPU, W4Z7T1_STRPU, W4ZAL9_STRPU, W4ZB61_STRPU, W4ZB62_STRPU, W4ZC44_STRPU, W4ZC45_STRPU, W4ZCJ4_STRPU, W4ZIV9_STRPU
Amiloride-sensitive sodium channel: W4X9Z8_STRPU, W4XQV3_STRPU, W4XXT4_STRPU, W4Y233_STRPU, W4YED9_STRPU, W4YIW2_STRPU, W4YJD0_STRPU, W4YJD2_STRPU, W4YJD3_STRPU, W4YMU3_STRPU, W4YVU3_STRPU, W4YYM9_STRPU, W4Z7T1_STRPU, W4ZB61_STRPU, W4ZB62_STRPU, W4ZC45_STRPU, W4ZIV9_STRPU
Ligand-gated sodium channel activity, and Sodium channel: W4XQV3_STRPU, W4XXT4_STRPU, W4Y233_STRPU, W4YED9_STRPU, W4YIW2_STRPU, W4YMU3_STRPU, W4YYM9_STRPU, W4Z7T1_STRPU, W4ZC45_STRPU, W4ZIV9_STRPU
Ligand-gated sodium channel activity, and Sodium channel: W4XQV3_STRPU, W4YIW2_STRPU, W4YMU3_STRPU, W4ZC45_STRPU, W4ZIV9_STRPU
Sodium channel: W4X9Z8_STRPU, W4YJD0_STRPU, W4YJD2_STRPU, W4YVU3_STRPU, W4ZB61_STRPU, W4ZB62_STRPU
Sodium channel: W4XS22_STRPU, W4YJD1_STRPU, W4ZAL9_STRPU, W4ZC44_STRPU, W4ZCJ4_STRPU
Mixed, incl. BMP binding, and Core-2/I-Branching enzyme: W4XDJ8_STRPU, W4XIB0_STRPU, W4XUP5_STRPU, W4XZE4_STRPU, W4Y3H9_STRPU, W4YJW3_STRPU, W4YWX0_STRPU
Mixed, incl. H2C2 zinc finger, and Reverse transcriptase (RNA-dependent DNA polymerase): W4XCS0_STRPU, W4XCW8_STRPU, W4XDF2_STRPU, W4XFJ1_STRPU, W4XG70_STRPU, W4XG94_STRPU, W4XGT5_STRPU, W4XID6_STRPU, W4XIP5_STRPU, W4XIZ6_STRPU, W4XKL2_STRPU, W4XKQ3_STRPU, W4XLI5_STRPU, W4XPX9_STRPU, W4XQ70_STRPU, W4XQM9_STRPU, W4XSE1_STRPU, W4XSW8_STRPU, W4XU83_STRPU, W4XUX3_STRPU, W4Y097_STRPU, W4Y2W4_STRPU, W4Y2W5_STRPU, W4Y2W6_STRPU, W4Y361_STRPU, W4Y6Q9_STRPU, W4Y6W8_STRPU, W4Y7D9_STRPU, W4Y9J5_STRPU, W4Y9K7_STRPU, W4YBF0_STRPU, W4YBR0_STRPU, W4YDL6_STRPU, W4YJJ4_STRPU, W4YL03_STRPU, W4YNM1_STRPU, W4YQL6_STRPU, W4YR77_STRPU, W4YUH1_STRPU, W4YVS8_STRPU, W4YZ35_STRPU, W4Z027_STRPU, W4Z099_STRPU, W4Z107_STRPU, W4Z3J2_STRPU, W4Z5R4_STRPU, W4Z8J9_STRPU, W4Z9W5_STRPU, W4ZAZ1_STRPU, W4ZB53_STRPU, W4ZGL1_STRPU, W4ZGY3_STRPU, W4ZH24_STRPU
Mixed, incl. H2C2 zinc finger, and Reverse transcriptase (RNA-dependent DNA polymerase): W4XCS0_STRPU, W4XCW8_STRPU, W4XDF2_STRPU, W4XFJ1_STRPU, W4XG70_STRPU, W4XG94_STRPU, W4XID6_STRPU, W4XIP5_STRPU, W4XIZ6_STRPU, W4XKL2_STRPU, W4XKQ3_STRPU, W4XLI5_STRPU, W4XPX9_STRPU, W4XQ70_STRPU, W4XQM9_STRPU, W4XSE1_STRPU, W4XSW8_STRPU, W4XUX3_STRPU, W4Y097_STRPU, W4Y2W4_STRPU, W4Y2W5_STRPU, W4Y2W6_STRPU, W4Y361_STRPU, W4Y6Q9_STRPU, W4Y6W8_STRPU, W4Y7D9_STRPU, W4Y9K7_STRPU, W4YBF0_STRPU, W4YBR0_STRPU, W4YDL6_STRPU, W4YJJ4_STRPU, W4YL03_STRPU, W4YNM1_STRPU, W4YR77_STRPU, W4YUH1_STRPU, W4YVS8_STRPU, W4YZ35_STRPU, W4Z027_STRPU, W4Z099_STRPU, W4Z107_STRPU, W4Z3J2_STRPU, W4Z5R4_STRPU, W4Z8J9_STRPU, W4ZH24_STRPU
Mixed, incl. Reverse transcriptase (RNA-dependent DNA polymerase), and Scramblase: W4XCS0_STRPU, W4XCW8_STRPU, W4XDF2_STRPU, W4XFJ1_STRPU, W4XG70_STRPU, W4XG94_STRPU, W4XID6_STRPU, W4XIP5_STRPU, W4XIZ6_STRPU, W4XKL2_STRPU, W4XKQ3_STRPU, W4XLI5_STRPU, W4XPX9_STRPU, W4XQM9_STRPU, W4XSE1_STRPU, W4XSW8_STRPU, W4XUX3_STRPU, W4Y097_STRPU, W4Y2W4_STRPU, W4Y2W5_STRPU, W4Y2W6_STRPU, W4Y361_STRPU, W4Y6Q9_STRPU, W4Y6W8_STRPU, W4Y7D9_STRPU, W4Y9K7_STRPU, W4YBR0_STRPU, W4YJJ4_STRPU, W4YL03_STRPU, W4YNM1_STRPU, W4YR77_STRPU, W4YUH1_STRPU, W4YVS8_STRPU, W4YZ35_STRPU, W4Z027_STRPU, W4Z099_STRPU, W4ZH24_STRPU
Mostly uncharacterized, incl. Integrase core domain, and PNMA: W4XCS0_STRPU, W4XCW8_STRPU, W4XDF2_STRPU, W4XG94_STRPU, W4XID6_STRPU, W4XIP5_STRPU, W4XKL2_STRPU, W4XKQ3_STRPU, W4XPX9_STRPU, W4XSE1_STRPU, W4XSW8_STRPU, W4XUX3_STRPU, W4Y361_STRPU, W4Y6Q9_STRPU, W4Y6W8_STRPU, W4Y7D9_STRPU, W4YJJ4_STRPU, W4YL03_STRPU, W4YR77_STRPU, W4YVS8_STRPU, W4Z027_STRPU, W4Z099_STRPU
Mixed, incl. Reverse transcriptase (RNA-dependent DNA polymerase): W4XCW8_STRPU, W4XPX9_STRPU, W4XSE1_STRPU, W4XSW8_STRPU, W4XUX3_STRPU, W4Y6Q9_STRPU, W4Y7D9_STRPU
Mixed, incl. Integrase core domain, and Reverse transcriptase (RNA-dependent DNA polymerase): W4XCS0_STRPU, W4XKL2_STRPU, W4XKQ3_STRPU, W4YJJ4_STRPU, W4YR77_STRPU, W4YVS8_STRPU, W4Z027_STRPU
Mostly uncharacterized, incl. Scramblase , and SCAN domain: W4XFJ1_STRPU, W4XG70_STRPU, W4XIZ6_STRPU, W4XLI5_STRPU, W4XQM9_STRPU, W4Y097_STRPU, W4Y2W4_STRPU, W4Y2W5_STRPU, W4Y2W6_STRPU, W4Y9K7_STRPU, W4YBR0_STRPU, W4YNM1_STRPU, W4YUH1_STRPU, W4YZ35_STRPU, W4ZH24_STRPU
Uncharacterized: W4XFJ1_STRPU, W4XG70_STRPU, W4Y2W4_STRPU, W4Y2W5_STRPU, W4YBR0_STRPU, W4YNM1_STRPU, W4YUH1_STRPU, W4YZ35_STRPU
Mixed, incl. SCAN domain, and DDE transposase retroviral integrase sub-family: W4XGT5_STRPU, W4Y9J5_STRPU, W4YQL6_STRPU, W4Z9W5_STRPU, W4ZB53_STRPU, W4ZGL1_STRPU
Mixed, incl. Gag-polyprotein putative aspartyl protease, and SCAN domain: W4XBT0_STRPU, W4XMA3_STRPU, W4XRX3_STRPU, W4Y9K8_STRPU, W4YE19_STRPU, W4YN31_STRPU, W4YTU1_STRPU, W4YXA3_STRPU, W4YZY9_STRPU, W4Z9U5_STRPU
Mixed, incl. DDE transposase retroviral integrase sub-family: W4XBT0_STRPU, W4XRX3_STRPU, W4YE19_STRPU, W4YTU1_STRPU, W4YZY9_STRPU
Mixed, incl. Gag-polyprotein putative aspartyl protease, and SCAN domain: W4XMA3_STRPU, W4Y9K8_STRPU, W4YN31_STRPU, W4YXA3_STRPU, W4Z9U5_STRPU
Mixed, incl. Gag-polyprotein putative aspartyl protease, and PNMA: W4XBG8_STRPU, W4XEB8_STRPU, W4XI35_STRPU, W4XTT3_STRPU, W4YK45_STRPU, W4ZAM2_STRPU
Mixed, incl. H2C2 zinc finger, and DDE transposase retroviral integrase sub-family: W4YA29_STRPU, W4YDL5_STRPU, W4YV98_STRPU, W4Z3K1_STRPU, W4ZBK0_STRPU, W4ZCM5_STRPU
Mixed, incl. DDE transposase retroviral integrase sub-family, and PNMA: W4XVQ1_STRPU, W4Y1J2_STRPU, W4YC67_STRPU, W4YG74_STRPU, W4YWK7_STRPU
Retroviral aspartyl protease, and DDE transposase retroviral integrase sub-family: W4XA00_STRPU, W4XA70_STRPU, W4XBG7_STRPU, W4XU21_STRPU, W4XU22_STRPU, W4XYQ2_STRPU, W4Y8H8_STRPU, W4YA27_STRPU, W4YBE8_STRPU, W4YHB5_STRPU, W4YJF5_STRPU, W4YL04_STRPU, W4YLB0_STRPU, W4YMS7_STRPU, W4YS75_STRPU, W4Z603_STRPU, W4Z9D5_STRPU, W4ZK89_STRPU, W4ZKZ6_STRPU
Mixed, incl. Retroviral aspartyl protease, and Retrotransposon gag protein: W4XA00_STRPU, W4XA70_STRPU, W4XYQ2_STRPU, W4YA27_STRPU, W4YBE8_STRPU, W4YHB5_STRPU, W4YJF5_STRPU, W4YLB0_STRPU, W4YS75_STRPU, W4ZK89_STRPU
Mixed, incl. Retroviral aspartyl protease, and H2C2 zinc finger: W4XYQ2_STRPU, W4YHB5_STRPU, W4YJF5_STRPU, W4YLB0_STRPU, W4YS75_STRPU
Mixed, incl. Gag-polyprotein putative aspartyl protease, and DDE transposase retroviral integrase sub-family: W4XBG7_STRPU, W4XU21_STRPU, W4XU22_STRPU, W4Y8H8_STRPU, W4Z603_STRPU, W4Z9D5_STRPU, W4ZKZ6_STRPU
Integrase core domain, and Zinc finger: W4XYU5_STRPU, W4YG32_STRPU, W4YX27_STRPU, W4Z1B8_STRPU, W4ZAN8_STRPU
Mixed, incl. Gag-polyprotein putative aspartyl protease, and PNMA: W4XI34_STRPU, W4XJ58_STRPU, W4XPU2_STRPU, W4XX45_STRPU, W4YDM2_STRPU
SCAN domain, and DDE transposase retroviral integrase sub-family: W4XSF3_STRPU, W4XTF3_STRPU, W4Y099_STRPU, W4Y362_STRPU, W4YM49_STRPU
DDE transposase retroviral integrase sub-family: W4XA54_STRPU, W4XAU8_STRPU, W4XAU9_STRPU, W4XBG6_STRPU, W4XE41_STRPU, W4XE42_STRPU, W4XGS8_STRPU, W4XI38_STRPU, W4XI40_STRPU, W4XI71_STRPU, W4XIZ8_STRPU, W4XJF3_STRPU, W4XLB8_STRPU, W4XLJ9_STRPU, W4XN31_STRPU, W4XPP4_STRPU, W4XPU3_STRPU, W4XQ94_STRPU, W4XTT4_STRPU, W4XV69_STRPU, W4XWJ2_STRPU, W4XWN2_STRPU, W4XYA8_STRPU, W4XYM6_STRPU, W4Y058_STRPU, W4Y122_STRPU, W4Y1J4_STRPU, W4Y347_STRPU, W4Y7U2_STRPU, W4Y7U3_STRPU, W4YA30_STRPU, W4YAQ3_STRPU, W4YDH8_STRPU, W4YDL9_STRPU, W4YG31_STRPU, W4YGB2_STRPU, W4YGB3_STRPU, W4YLD0_STRPU, W4YLD1_STRPU, W4YLR0_STRPU, W4YLR5_STRPU, W4YNJ9_STRPU, W4YWK8_STRPU, W4YZ29_STRPU, W4Z0I4_STRPU, W4Z3Y0_STRPU, W4Z554_STRPU, W4Z7K6_STRPU, W4Z9W9_STRPU, W4ZCG0_STRPU, W4ZHK3_STRPU, W4ZI07_STRPU, W4ZII5_STRPU, W4ZJM0_STRPU, W4ZKU0_STRPU, W4ZKU1_STRPU
DDE transposase retroviral integrase sub-family: W4XA54_STRPU, W4XAU8_STRPU, W4XAU9_STRPU, W4XBG6_STRPU, W4XE41_STRPU, W4XE42_STRPU, W4XGS8_STRPU, W4XI38_STRPU, W4XI40_STRPU, W4XI71_STRPU, W4XJF3_STRPU, W4XLB8_STRPU, W4XLJ9_STRPU, W4XN31_STRPU, W4XPP4_STRPU, W4XPU3_STRPU, W4XQ94_STRPU, W4XTT4_STRPU, W4XV69_STRPU, W4XWJ2_STRPU, W4XYA8_STRPU, W4XYM6_STRPU, W4Y122_STRPU, W4Y347_STRPU, W4Y7U2_STRPU, W4Y7U3_STRPU, W4YA30_STRPU, W4YAQ3_STRPU, W4YDL9_STRPU, W4YWK8_STRPU, W4YZ29_STRPU, W4Z0I4_STRPU, W4Z554_STRPU, W4Z9W9_STRPU, W4ZCG0_STRPU, W4ZII5_STRPU, W4ZKU1_STRPU
DDE transposase retroviral integrase sub-family: W4XA54_STRPU, W4XAU8_STRPU, W4XAU9_STRPU, W4XE41_STRPU, W4XE42_STRPU, W4XGS8_STRPU, W4XI38_STRPU, W4XI40_STRPU, W4XI71_STRPU, W4XJF3_STRPU, W4XLB8_STRPU, W4XLJ9_STRPU, W4XN31_STRPU, W4XPU3_STRPU, W4XQ94_STRPU, W4XTT4_STRPU, W4XV69_STRPU, W4XWJ2_STRPU, W4XYA8_STRPU, W4XYM6_STRPU, W4Y347_STRPU, W4Y7U3_STRPU, W4YA30_STRPU, W4YDL9_STRPU, W4YWK8_STRPU, W4Z0I4_STRPU, W4Z554_STRPU, W4Z9W9_STRPU, W4ZCG0_STRPU, W4ZII5_STRPU, W4ZKU1_STRPU
Mixed, incl. PNMA, and Gag-polyprotein putative aspartyl protease: W4XA54_STRPU, W4XAU8_STRPU, W4XE42_STRPU, W4XI38_STRPU, W4XI40_STRPU, W4XI71_STRPU, W4XJF3_STRPU, W4XLB8_STRPU, W4XN31_STRPU, W4XPU3_STRPU, W4XTT4_STRPU, W4XV69_STRPU, W4XWJ2_STRPU, W4XYA8_STRPU, W4Y347_STRPU, W4YWK8_STRPU, W4Z0I4_STRPU, W4Z9W9_STRPU, W4ZII5_STRPU
Mixed, incl. Adenomatous polyposis coli tumour suppressor protein, and PNMA: W4XA54_STRPU, W4XI40_STRPU, W4XLB8_STRPU, W4XPU3_STRPU, W4XTT4_STRPU, W4XV69_STRPU, W4XWJ2_STRPU, W4XYA8_STRPU, W4Z0I4_STRPU, W4ZII5_STRPU
Mixed, incl. Adenomatous polyposis coli tumour suppressor protein, and Gag-polyprotein putative aspartyl protease: W4XA54_STRPU, W4XLB8_STRPU, W4XPU3_STRPU, W4XWJ2_STRPU, W4XYA8_STRPU
Mixed, incl. Aspartyl protease, and Helix-hairpin-helix DNA-binding motif class 1: W4XAU8_STRPU, W4XI38_STRPU, W4XI71_STRPU, W4Y347_STRPU, W4Z9W9_STRPU
